MapMan bin: Vesicle trafficking > endocytic trafficking > ESCRT-mediated sorting > VPS4-VTA1 ESCRT-disassembly complex > ATPase component VPS4/SKD1
Species: Beta vulgaris
Database: MapMan bin assignment (PLAZA 5.0)
Identifier: 22.4.1.4.1
Parent bin: Vesicle trafficking > endocytic trafficking > ESCRT-mediated sorting > VPS4-VTA1 ESCRT-disassembly complex

Genes assigned to this bin (1):
- EL10Ac7g15804
